A KEGG organism pathway
Organism: Erwinia pyrifoliae DSM 12163 (Prokaryotes > Bacteria > Enterobacteria > Erwinia)
Derived from the reference map by orthology, which does not show that the pathway is active here.

[Reactions]
* 3-Oxo-OPC8-CoA => OPC6-CoA. OPC6-CoA + Acetyl-CoA <=> CoA + 3-Oxo-OPC8-CoA (R07891, EC 2.3.1.16). Catalysed by acetyl-CoA acyltransferase: fadA (EPYR_00242), fadI (EPYR_01279).
* 3-Oxo-OPC6-CoA => OPC4-CoA. OPC4-CoA + Acetyl-CoA <=> CoA + 3-Oxo-OPC6-CoA (R07895, EC 2.3.1.16). Catalysed by acetyl-CoA acyltransferase: fadA, fadI.
* 3-Oxo-OPC4-CoA => (+)-7-Isojasmonic acid CoA. (+)-7-Isojasmonic acid CoA + Acetyl-CoA <=> CoA + 3-Oxo-OPC4-CoA (R07899, EC 2.3.1.16). Catalysed by acetyl-CoA acyltransferase: fadA, fadI.
* Phosphatidylcholine => (9Z,12Z,15Z)-Octadecatrienoic acid. Phosphatidylcholine + H2O <=> 1-Acyl-sn-glycero-3-phosphocholine + (9Z,12Z,15Z)-Octadecatrienoic acid (R07859, EC 3.1.1.4). Catalysed by phospholipase A1/A2: pldA (EPYR_00220).
* Phosphatidylcholine => (9Z,12Z,15Z)-Octadecatrienoic acid. Phosphatidylcholine + H2O <=> 2-Acyl-sn-glycero-3-phosphocholine + (9Z,12Z,15Z)-Octadecatrienoic acid (R07860, EC 3.1.1.32). Catalysed by phospholipase A1/A2: pldA.

This pathway is alpha-Linolenic acid metabolism - Erwinia pyrifoliae DSM 12163.
KEGG pathway epr00592
Class: Metabolism > Lipid metabolism
